Pathway: Base excision repair - Aeromonas sp. 2692-1
KEGG pathway aej03410
Organism: Aeromonas sp. 2692-1 (Prokaryotes > Bacteria > other Gammaproteobacteria > Aeromonas)
Derived from the reference map by orthology, which does not show that the pathway is active here.
Class: Genetic Information Processing > Replication and repair

Genes
- E5E97_18515: endonuclease III [K10773; EC 3.2.2.-, 4.2.99.18]
- E5E97_21350: uracil-DNA glycosylase [K03648; EC 3.2.2.27]
- mutY (E5E97_01670): A/G-specific adenine glycosylase [K03575; EC 3.2.2.31]
- mutM (E5E97_05015): bifunctional DNA-formamidopyrimidine glycosylase/DNA-(apurinic or apyrimidinic site) lyase [K10563; EC 3.2.2.23, 4.2.99.18]
- E5E97_09775: DNA-3-methyladenine glycosylase 2 family protein [K13529; EC 3.2.2.21]
- E5E97_04835: DNA-3-methyladenine glycosylase I [K01246; EC 3.2.2.20]
- xthA (E5E97_20365): exodeoxyribonuclease III [K01142; EC 3.1.11.2]
- E5E97_17160: deoxyribonuclease IV [K01151; EC 3.1.21.2]
- polA (E5E97_05185): DNA polymerase I [K02335; EC 2.7.7.7]
- recJ (E5E97_22295): single-stranded-DNA-specific exonuclease RecJ [K07462; EC 3.1.-.-]
- ligA (E5E97_10775): NAD-dependent DNA ligase LigA [K01972; EC 6.5.1.2]
